Pathway: Glycerolipid metabolism - Alnus glutinosa (common alder)
KEGG pathway aglu00561
Organism: Alnus glutinosa (common alder) (Eukaryotes > Plants > Eudicots > Birch family)
The steps and any description are KEGG's general ones. This genome's genes are matched to them by orthology.
Class: Metabolism > Lipid metabolism

Triacylglycerol biosynthesis (module M00089, complete in this genome)
Step 1: sn-Glycerol 3-phosphate => 1-Acyl-sn-glycerol 3-phosphate. sn-Glycerol 3-phosphate + Acyl-CoA <=> 1-Acyl-sn-glycerol 3-phosphate + CoA (R00851, EC 2.3.1.15). Catalysed by glycerol-3-phosphate O-acyltransferase: 133854018; glycerol-3-phosphate O-acyltransferase 3/4: 133882853; glycerol-3-phosphate acyltransferase: 133851905, 133852295, 133861650, 133863720, 133864780, 133869676, 133873718.
Step 2: 1-Acyl-sn-glycerol 3-phosphate => Phosphatidate. Phosphatidate + CoA <=> 1-Acyl-sn-glycerol 3-phosphate + Acyl-CoA (R02241, EC 2.3.1.51). Catalysed by 1-acyl-sn-glycerol-3-phosphate acyltransferase: 133865254; lysocardiolipin and lysophospholipid acyltransferase: 133867468, 133881614; lysophospholipid acyltransferase: 133854250; lysophosphatidic acid acyltransferase / lysophosphatidylinositol acyltransferase: 133873035, 133877558; TAG lipase / steryl ester hydrolase / phospholipase A2 / LPA acyltransferase: 133859158, 133872752.
Step 3: Phosphatidate => 1,2-Diacyl-sn-glycerol. Phosphatidate + H2O <=> 1,2-Diacyl-sn-glycerol + Orthophosphate (R02239, EC 3.1.3.4). Catalysed by phosphatidate phosphatase LPIN: 133865545, 133872842; diacylglycerol diphosphate phosphatase / phosphatidate phosphatase: 133852577, 133852584, 133859316.
Step 4: 1,2-Diacyl-sn-glycerol => Triacylglycerol. Triacylglycerol + CoA <=> 1,2-Diacyl-sn-glycerol + Acyl-CoA (R02251, EC 2.3.1.20). Catalysed by diacylglycerol O-acyltransferase 1: 133857571; diacylglycerol O-acyltransferase 2, plant: 133851161; diacylglycerol O-acyltransferase 3, plant: 133851493; diacylglycerol/phytol O-acyltransferase: 133851171, 133860068, 133861587.

Acylglycerol degradation (module M00098, complete in this genome)
Step 1: Triacylglycerol => 1,2-Diacyl-sn-glycerol. Triacylglycerol + H2O <=> 1,2-Diacyl-sn-glycerol + Fatty acid (R02250, EC 3.1.1.3). Catalysed by TAG lipase / steryl ester hydrolase / phospholipase A2 / LPA acyltransferase: 133859158, 133872752.
Step 2: 1,2-Diacyl-sn-glycerol => 1-Acylglycerol. 1,2-Diacyl-sn-glycerol + H2O <=> 1-Acylglycerol + Fatty acid (R02687, EC 3.1.1.3). Catalysed by TAG lipase / steryl ester hydrolase / phospholipase A2 / LPA acyltransferase: 133859158, 133872752.
Step 3: 1-Acylglycerol => Glycerol. 1-Acylglycerol + H2O <=> Glycerol + Fatty acid (R01351, EC 3.1.1.23). Catalysed by acylglycerol lipase: 133865386, 133868504.

Sulfoquinovosyldiacylglycerol (SQDG) biosynthesis, glucose-1P => SQDG (module M01048, complete in this genome)
Step 1: D-Glucose 1-phosphate => UDP-glucose. UTP + D-Glucose 1-phosphate <=> Diphosphate + UDP-glucose (R00289, EC 2.7.7.9). Catalysed by UTP---glucose-1-phosphate uridylyltransferase: 133864043.
Step 2: UDP-glucose => UDP-6-sulfoquinovose. UDP-glucose + Sulfite <=> UDP-6-sulfoquinovose + H2O (R05775, EC 3.13.1.1). Catalysed by UDP-sulfoquinovose synthase: 133865772.
Step 3: UDP-6-sulfoquinovose + 1,2-Diacyl-sn-glycerol => Sulfoquinovosyldiacylglycerol. UDP-6-sulfoquinovose + 1,2-Diacyl-sn-glycerol <=> Sulfoquinovosyldiacylglycerol + UDP (R06867). Catalysed by sulfoquinovosyltransferase: 133872879.

Further reactions
  sn-Glycerol 3-phosphate => Glycerol. sn-Glycerol 3-phosphate + H2O <=> Glycerol + Orthophosphate (R00841, EC 3.1.3.21). Catalysed by (DL)-glycerol-3-phosphatase: 133871062.
  Glycerol => sn-Glycerol 3-phosphate. ATP + Glycerol <=> ADP + sn-Glycerol 3-phosphate (R00847, EC 2.7.1.30). Catalysed by glycerol kinase: 133862790.
  1,2-Diacyl-sn-glycerol => Phosphatidate. ATP + 1,2-Diacyl-sn-glycerol <=> ADP + Phosphatidate (R02240, EC 2.7.1.107). Catalysed by diacylglycerol kinase (ATP): 133857102, 133860777, 133870516, 133874530, 133874979.
  1,2-Diacyl-3-beta-D-galactosyl-sn-glycerol => Digalactosyl-diacylglycerol. 1,2-Diacyl-3-beta-D-galactosyl-sn-glycerol + UDP-alpha-D-galactose <=> Digalactosyl-diacylglycerol + UDP (R04469, EC 2.4.1.241). Catalysed by digalactosyldiacylglycerol synthase: 133863455, 133872708.
  Digalactosyl-diacylglycerol => 1,2-Diacyl-3-beta-D-galactosyl-sn-glycerol. Digalactosyl-diacylglycerol + H2O <=> 1,2-Diacyl-3-beta-D-galactosyl-sn-glycerol + D-Galactose (R04470, EC 3.2.1.22). Catalysed by alpha-galactosidase: 133863547, 133865935, 133867070.
  1,2-Diacyl-3-beta-D-galactosyl-sn-glycerol => 1,2-Diacyl-3-O-[beta-D-galactosyl-(1->6)-beta-D-galactosyl]-sn-glycerol. 2 1,2-Diacyl-3-beta-D-galactosyl-sn-glycerol <=> 1,2-Diacyl-3-O-[beta-D-galactosyl-(1->6)-beta-D-galactosyl]-sn-glycerol + 1,2-Diacyl-sn-glycerol (R04472, EC 2.4.1.184). Catalysed by galactolipid galactosyltransferase: 133882915.
  1,2-Diacyl-sn-glycerol => 1,2-Diacyl-3-beta-D-galactosyl-sn-glycerol. UDP-alpha-D-galactose + 1,2-Diacyl-sn-glycerol <=> UDP + 1,2-Diacyl-3-beta-D-galactosyl-sn-glycerol (R02691, EC 2.4.1.46). Catalysed by 1,2-diacylglycerol 3-beta-galactosyltransferase: 133857694, 133871117.
  1,2-Diacyl-sn-glycerol => Triacylglycerol. Phospholipid + 1,2-Diacyl-sn-glycerol <=> Lysophospholipid + Triacylglycerol (R05333, EC 2.3.1.158). Catalysed by phospholipid:diacylglycerol acyltransferase: 133857149, 133862994, 133878550.
  D-Glyceraldehyde <=> D-Glycerate. D-Glyceraldehyde + NAD+ + H2O <=> D-Glycerate + NADH + H+ (R01752, EC 1.2.1.3). Catalysed by aldehyde dehydrogenase (NAD+): 133851237, 133857059, 133859818, 133865583, 133866810, 133874958, 133878262, 133879857; aldehyde dehydrogenase family 7 member A1: 133857180.
  D-Glycerate => 3-Phospho-D-glycerate. ATP + D-Glycerate <=> ADP + 3-Phospho-D-glycerate (R01514, EC 2.7.1.31). Catalysed by D-glycerate 3-kinase: 133864812.
  Glycerol <=> D-Glyceraldehyde. Glycerol + NADP+ <=> D-Glyceraldehyde + NADPH + H+ (R01041, EC 1.1.1.2). Catalysed by alcohol dehydrogenase (NADP+): 133872831, 133872832, 133872833, 133872890, 133873438, 133874026, 133874196, 133878282.

Modules complete in this genome
  Acylglycerol degradation (M00098)
  Triacylglycerol biosynthesis (M00089)
  Sulfoquinovosyldiacylglycerol (SQDG) biosynthesis, glucose-1P => SQDG (M01048)
